Pathway: Novobiocin biosynthesis - Magnetococcus marinus
KEGG pathway mgm00401
Organism: Magnetococcus marinus (Prokaryotes > Bacteria > other Pseudomonadota > Magnetococcus)
Genes are placed on KEGG's reference pathway by orthology. The organism may not use every step.
Class: Metabolism > Biosynthesis of other secondary metabolites

Reactions:
- L-Tyrosine <=> 3-(4-Hydroxyphenyl)pyruvate. L-Tyrosine + 2-Oxoglutarate <=> 3-(4-Hydroxyphenyl)pyruvate + L-Glutamate (R00734, EC 2.6.1.1, 2.6.1.9). Catalysed by aspartate aminotransferase: Mmc1_0698; histidinol-phosphate aminotransferase: Mmc1_3594.
